L-proline degradation into L-glutamate in Amycolatopsis australiensis

Class: Amino-acid degradation. Proteins placed by automatic annotation (unreviewed entries).

Sub-pathway: L-glutamate from L-proline
Step 1 of 2: proline dehydrogenase (EC 1.5.5.2). Genes: SAMN04489730_7169 (A0A1K1SY10)
  L-proline + a quinone = (S)-1-pyrroline-5-carboxylate + a quinol + H(+) [RHEA:23784]
Step 2 of 2: L-glutamate gamma-semialdehyde dehydrogenase (EC 1.2.1.88). Genes: SAMN04489730_7170 (A0A1K1SXT4)
  L-glutamate 5-semialdehyde + NAD(+) + H2O = L-glutamate + NADH + 2 H(+) [RHEA:30235]
